Glycine cleavage in Methylobacter S3L5C

Genome GCF_022788635.1 (Gammaproteobacteria); 5 of 5 orthologous groups present.

- GcvP1, Glycine cleavage system protein P (pyridoxal-binding), N-terminal domain (COG0403; EC 1.4.4.2): KKZ03_RS00570 (WP_243219257.1, 964 aa)
  N(6)-[(R)-lipoyl]-L-lysyl-[glycine-cleavage complex H protein] + glycine + H(+) = N(6)-[(R)-S(8)-aminomethyldihydrolipoyl]-L-lysyl-[glycine-cleavage complex H protein] + CO2
- GcvP2, Glycine cleavage system protein P (pyridoxal-binding), C-terminal domain (COG1003; EC 1.4.4.2): KKZ03_RS00570 (WP_243219257.1, 964 aa)
  N(6)-[(R)-lipoyl]-L-lysyl-[glycine-cleavage complex H protein] + glycine + H(+) = N(6)-[(R)-S(8)-aminomethyldihydrolipoyl]-L-lysyl-[glycine-cleavage complex H protein] + CO2
- GcvT, Glycine cleavage system protein T (aminomethyltransferase) (COG0404; EC 2.1.2.10): KKZ03_RS00575 (WP_243219259.1, 360 aa)
  N(6)-[(R)-S(8)-aminomethyldihydrolipoyl]-L-lysyl-[protein] + (6S)-5,6,7,8-tetrahydrofolate = N(6)-[(R)-dihydrolipoyl]-L-lysyl-[protein] + (6R)-5,10-methylene-5,6,7,8-tetrahydrofolate + NH4(+)
- GcvH, Glycine cleavage system protein H (lipoate-binding) (COG0509): KKZ03_RS17695 (WP_243218104.1, 127 aa)
- Lpd, Dihydrolipoyl dehydrogenase (COG1249; EC 1.8.1.4): KKZ03_RS02775 (WP_243219898.1, 471 aa), KKZ03_RS14620 (WP_243217548.1, 465 aa), KKZ03_RS14880 (WP_243217592.1, 471 aa), KKZ03_RS18180 (WP_243218188.1, 715 aa), KKZ03_RS19805 (WP_243218473.1, 450 aa)
  N(6)-[(R)-dihydrolipoyl]-L-lysyl-[protein] + NAD(+) = N(6)-[(R)-lipoyl]-L-lysyl-[protein] + NADH + H(+)
